One subsystem of AGORA2 Bacteroides caccae ERR1022396, a genome-scale metabolic model of Bacteroides caccae ERR1022396, version 2.01: 8 reactions and 7 genes.

1. anthranilate synthase, EC 4.1.3.27
   chorismate + L-glutamine → anthranilate + L-glutamate + proton + Pyruvate  (cytosol)
   Genes: ERR1022396.contigs.RAST.CDS.1903 and ERR1022396.contigs.RAST.CDS.1904

2. anthranilate phosphoribosyltransferase, EC 2.4.2.18
   anthranilate + 5-Phospho-alpha-D-ribose 1-diphosphate → Diphosphate + N-(5-Phospho-D-ribosyl)anthranilate  (cytosol)
   Genes: ERR1022396.contigs.RAST.CDS.1902

3. phosphoribosylanthranilate isomerase, EC 5.3.1.24
   N-(5-Phospho-D-ribosyl)anthranilate ⇌ 1-(2-Carboxyphenylamino)-1-deoxy-D-ribulose 5-phosphate  (cytosol)
   Genes: ERR1022396.contigs.RAST.CDS.1900

4. indole-3-glycerol-phosphate synthase, EC 4.1.1.48
   1-(2-Carboxyphenylamino)-1-deoxy-D-ribulose 5-phosphate + proton → C-(3-Indolyl)-glycerol 3-phosphate + Carbon dioxide + Water  (cytosol)
   Genes: ERR1022396.contigs.RAST.CDS.1901

5. tryptophan synthase (indoleglycerol phosphate), EC 4.2.1.20
   C-(3-Indolyl)-glycerol 3-phosphate + L-serine → Glyceraldehyde 3-phosphate + Water + L-tryptophan  (cytosol)
   Genes: ERR1022396.contigs.RAST.CDS.1905 and ERR1022396.contigs.RAST.CDS.1899

6. (1S,2R)-1-C-(indol-3-yl)glycerol 3-phosphate, EC 4.2.1.20
   C-(3-Indolyl)-glycerol 3-phosphate ⇌ Glyceraldehyde 3-phosphate + Indole  (cytosol)
   Genes: ERR1022396.contigs.RAST.CDS.1905 and ERR1022396.contigs.RAST.CDS.1899

7. tryptophan synthase (indole), EC 4.2.1.122, 4.2.1.20
   Indole + L-serine → Water + L-tryptophan  (cytosol)
   Genes: ERR1022396.contigs.RAST.CDS.1899 and ERR1022396.contigs.RAST.CDS.1905

8. anthranilate synthase 2, EC 4.1.3.27
   chorismate + Ammonium → anthranilate + Water + proton + Pyruvate  (cytosol)
   Genes: ERR1022396.contigs.RAST.CDS.1903 and ERR1022396.contigs.RAST.CDS.1904

Genes: ERR1022396.contigs.RAST.CDS.1902, ERR1022396.contigs.RAST.CDS.1903, ERR1022396.contigs.RAST.CDS.1904, ERR1022396.contigs.RAST.CDS.1901, ERR1022396.contigs.RAST.CDS.1900, ERR1022396.contigs.RAST.CDS.1905, ERR1022396.contigs.RAST.CDS.1899

Subsystem: Tryptophan metabolism